3-deoxy-D-manno-octulosonate biosynthesis in Lutibacter flavus

Class: Carbohydrate biosynthesis. Proteins placed by automatic annotation (unreviewed entries).

Sub-pathway: 3-deoxy-D-manno-octulosonate from D-ribulose 5-phosphate
Step 2 of 3: 3-deoxy-8-phosphooctulonate synthase (EC 2.5.1.55). Genes: SAMN04488111_3046 (A0A238Z2X0)
  D-arabinose 5-phosphate + phosphoenolpyruvate + H2O = 3-deoxy-alpha-D-manno-2-octulosonate-8-phosphate + phosphate [RHEA:14053]
